Organism: Candidatus Brocadia pituitae, genome GCA_017347445.1 (Planctomycetota); 7 of 9 orthologous groups of one pathway present.

- SecA, Preprotein translocase subunit SecA (COG0653): BPIT_02330 (BBO15941.1, 871 aa)
- SecE, Preprotein translocase subunit SecE (COG0690): BPIT_24820 (BBO18190.1, 153 aa)
- SecG, Protein translocase subunit SecG (COG1314): BPIT_23070 (BBO18015.1, 198 aa)
- SecY, Preprotein translocase subunit SecY (COG0201): BPIT_24500 (BBO18158.1, 460 aa)
- Srp, Signal recognition particle GTPase Srp/Ffh (COG0541): BPIT_17340 (BBO17442.1, 450 aa)
- FtsY, Signal recognition particle GTPase FtsY (COG0552): BPIT_06790 (BBO16387.1, 446 aa)
- YidC, Membrane protein insertase Oxa1/YidC/SpoIIIJ (COG0706): BPIT_32030 (BBO18911.1, 561 aa)
Not found in this genome: SecB (COG1952), Oxa1 (COG1422)

Pathway or system: Sec pathway.
